Terpenoid backbone biosynthesis in Mycoplasma leachii (strain DSM 21131 / NCTC 10133 / N29 / PG50)
Subsystem of Path2Models BMID000000141686, a genome-scale metabolic model of Mycoplasma leachii (strain DSM 21131 / NCTC 10133 / N29 / PG50). It holds 1 reaction.
The model assigns no subsystems; reactions are grouped by the KEGG pathway of their KEGG reaction, so a group may be only a fragment of its pathway. Arrows are two-way because the pipeline did not curate directions.

reaction | equation | compartment | EC | gene rule | PMID
MNXR1819_i: 1-Deoxy-D-xylulose-5-phosphate pyruvate-lyase (carboxylating) | H(+) + pyruvate + D-glyceraldehyde 3-phosphate ⇌ CO(2) + 1-deoxy-D-xylulose 5-phosphate(2-) | intracellular | 2.2.1.7 | - | -